Pathway: Pyrimidine metabolism - Pseudomonas eucalypticola
KEGG pathway pez00240
Organism: Pseudomonas eucalypticola (Prokaryotes > Bacteria > other Gammaproteobacteria > Pseudomonas)
Genes are placed on KEGG's reference pathway by orthology. The organism may not use every step.
Class: Metabolism > Nucleotide metabolism

Pyrimidine ribonucleotide biosynthesis, UMP => UDP/UTP,CDP/CTP (module M00052, complete in this genome)
Step 1: UMP <=> UDP. ATP + UMP <=> ADP + UDP (R00158, EC 2.7.4.22). Catalysed by uridylate kinase: pyrH (HWQ56_22130).
Step 2: UDP <=> UTP. ATP + UDP <=> ADP + UTP (R00156, EC 2.7.4.6). Catalysed by nucleoside-diphosphate kinase: ndk (HWQ56_05655).
Step 3: UTP => CTP. ATP + UTP + Ammonia <=> ADP + Orthophosphate + CTP (R00571, EC 6.3.4.2). Catalysed by CTP synthase: HWQ56_22050. Alternatively: ATP + UTP + L-Glutamine + H2O <=> ADP + Orthophosphate + CTP + L-Glutamate (R00573, EC 6.3.4.2). Catalysed by CTP synthase: HWQ56_22050.
Step 4: CTP <=> CDP. ATP + CDP <=> ADP + CTP (R00570, EC 2.7.4.6). Catalysed by nucleoside-diphosphate kinase: ndk.

Deoxyribonucleotide biosynthesis, ADP/GDP/CDP/UDP => dATP/dGTP/dCTP/dUTP (module M00053, complete in this genome)
Step 1: ADP => dADP. dADP + Thioredoxin disulfide + H2O <=> Thioredoxin + ADP (R02017, EC 1.17.4.1). Catalysed by ribonucleoside-diphosphate reductase alpha chain: HWQ56_22645; ribonucleoside-diphosphate reductase beta chain: HWQ56_22650.
Step 2: dADP => dATP. ATP + dADP <=> ADP + dATP (R01137, EC 2.7.4.6). Catalysed by nucleoside-diphosphate kinase: ndk.
Step 3: New starting compound: GDP => dGDP. dGDP + Thioredoxin disulfide + H2O <=> GDP + Thioredoxin (R02019, EC 1.17.4.1). Catalysed by ribonucleoside-diphosphate reductase alpha chain: HWQ56_22645; ribonucleoside-diphosphate reductase beta chain: HWQ56_22650.
Step 4: dGDP => dGTP. ATP + dGDP <=> ADP + dGTP (R01857, EC 2.7.4.6). Catalysed by nucleoside-diphosphate kinase: ndk.
Step 5: New starting compound: CDP => dCDP. dCDP + Thioredoxin disulfide + H2O <=> Thioredoxin + CDP (R02024, EC 1.17.4.1). Catalysed by ribonucleoside-diphosphate reductase alpha chain: HWQ56_22645; ribonucleoside-diphosphate reductase beta chain: HWQ56_22650.
Step 6: dCDP <=> dCTP. ATP + dCDP <=> ADP + dCTP (R02326, EC 2.7.4.6). Catalysed by nucleoside-diphosphate kinase: ndk.
Step 7: New starting compound: UDP => dUDP. dUDP + Thioredoxin disulfide + H2O <=> Thioredoxin + UDP (R02018, EC 1.17.4.1). Catalysed by ribonucleoside-diphosphate reductase alpha chain: HWQ56_22645; ribonucleoside-diphosphate reductase beta chain: HWQ56_22650.
Step 8: dUDP <=> dUTP. ATP + dUDP <=> ADP + dUTP (R02331, EC 2.7.4.6). Catalysed by nucleoside-diphosphate kinase: ndk.

De novo pyrimidine biosynthesis, glutamine (+ PRPP) => UMP (module M00051, partly present)
Step 1: L-Glutamine => Carbamoyl phosphate. 2 ATP + L-Glutamine + HCO3- + H2O <=> 2 ADP + Orthophosphate + L-Glutamate + Carbamoyl phosphate (R00575, EC 6.3.5.5). Catalysed by carbamoyl-phosphate synthase large subunit: carB (HWQ56_03790); carbamoyl-phosphate synthase small subunit: carA (HWQ56_03785).
Step 2: Carbamoyl phosphate => N-Carbamoyl-L-aspartate. Carbamoyl phosphate + L-Aspartate <=> Orthophosphate + N-Carbamoyl-L-aspartate (R01397, EC 2.1.3.2). Catalysed by aspartate carbamoyltransferase catalytic subunit: HWQ56_27065.
Step 3: N-Carbamoyl-L-aspartate <=> (S)-Dihydroorotate. (S)-Dihydroorotate + H2O <=> N-Carbamoyl-L-aspartate (R01993, EC 3.5.2.3). Catalysed by dihydroorotase: pyrC (HWQ56_22480), HWQ56_27070.
Step 4: (S)-Dihydroorotate <=> Orotate. (S)-Dihydroorotate + Quinone <=> Orotate + Hydroquinone (R01868, EC 1.3.5.2). Catalysed by dihydroorotate dehydrogenase: HWQ56_08950.
Step 5: Orotate + 5-Phospho-alpha-D-ribose 1-diphosphate <=> Orotidine 5'-phosphate. Orotidine 5'-phosphate + Diphosphate <=> Orotate + 5-Phospho-alpha-D-ribose 1-diphosphate (R01870, EC 2.4.2.10). Catalysed by orotate phosphoribosyltransferase: pyrE (HWQ56_28000).
Step 6: Orotidine 5'-phosphate => UMP. Orotidine 5'-phosphate <=> UMP + CO2 (R00965, EC 4.1.1.23). Catalysed by orotidine-5'-phosphate decarboxylase: pyrF (HWQ56_21250).

Pyrimidine deoxyribonucleotide biosynthesis, UDP => dTTP (module M00938, partly present)
Step 1: UDP => dUDP. Reaction R02018 (HWQ56_22645, HWQ56_22650), as in step 7 of module M00053.
Step 2: dUDP <=> dUTP. Reaction R02331 (ndk), as in step 8 of module M00053.
Step 3: dUTP => dUMP. dUTP + H2O <=> dUMP + Diphosphate (R02100, EC 3.6.1.23). Catalysed by dUTP diphosphatase: dut (HWQ56_27980).
Step 4: dUMP => dTMP. dUMP + 5,10-Methylenetetrahydrofolate <=> Dihydrofolate + dTMP (R02101, EC 2.1.1.45). Catalysed by thymidylate synthase: HWQ56_27555.
Step 5: dTMP => dTDP. Reaction R02094. No gene is listed for this step.
Step 6: dTDP <=> dTTP. ATP + dTDP <=> ADP + dTTP (R02093, EC 2.7.4.6). Catalysed by nucleoside-diphosphate kinase: ndk.

Pyrimidine degradation, uracil => 3-hydroxypropanoate (module M00939, partly present)
Step 1: Uracil => (Z)-3-Ureidoacrylate peracid. Uracil + Reduced FMN + Oxygen <=> (Z)-3-Ureidoacrylate peracid + FMN (R09936, EC 1.14.99.46). Catalysed by pyrimidine oxygenase: rutA (HWQ56_15555).
Step 2: (Z)-3-Ureidoacrylate peracid => (Z)-3-Peroxyaminoacrylate. (Z)-3-Ureidoacrylate peracid + H2O <=> (Z)-3-Peroxyaminoacrylate + Carbamate (R09947, EC 3.5.1.110). Catalysed by ureidoacrylate peracid hydrolase: rutB (HWQ56_15560).
Step 3: (Z)-3-Peroxyaminoacrylate <=> Aminoacrylate (R09982). Catalysed by aminoacrylate peracid reductase: rutC (HWQ56_15565).
Step 4: Aminoacrylate => 3-Oxopropanoate. Aminoacrylate + H2O <=> 3-Oxopropanoate + Ammonia (R09983, EC 3.5.1.-). Catalysed by aminoacrylate hydrolase: rutD (HWQ56_15570).
Step 5: 3-Oxopropanoate => 3-Hydroxypropanoate. 3-Hydroxypropanoate + NADP+ <=> 3-Oxopropanoate + NADPH + H+ (R09289, EC 1.1.1.-). Catalysed by 3-hydroxy acid dehydrogenase / malonic semialdehyde reductase: HWQ56_02935.

Further reactions
* 3-Ureidopropionate => beta-Alanine. 3-Ureidopropionate + H2O <=> beta-Alanine + CO2 + Ammonia (R00905, EC 3.5.1.6). Catalysed by beta-ureidopropionase / N-carbamoyl-L-amino-acid hydrolase: HWQ56_13790.
* (R)-3-Ureidoisobutyrate => (R)-3-Amino-2-methylpropanoate. (R)-3-Ureidoisobutyrate + H2O <=> (R)-3-Amino-2-methylpropanoate + CO2 + Ammonia (R04666, EC 3.5.1.6). Catalysed by beta-ureidopropionase / N-carbamoyl-L-amino-acid hydrolase: HWQ56_13790.
* Uracil => UMP. UMP + Diphosphate <=> Uracil + 5-Phospho-alpha-D-ribose 1-diphosphate (R00966, EC 2.4.2.9). Catalysed by uracil phosphoribosyltransferase: upp (HWQ56_04640); pyrimidine operon attenuation protein / uracil phosphoribosyltransferase: pyrR (HWQ56_27060).
* UMP => Uridine. UMP + H2O <=> Uridine + Orthophosphate (R00963, EC 3.1.3.5). Catalysed by 5'-nucleotidase: HWQ56_18345, HWQ56_24915; 5'/3'-nucleotidase: surE (HWQ56_22000).
* UMP => Uracil. UMP + H2O <=> Uracil + D-Ribose 5-phosphate (R12955, EC 3.2.2.10). Catalysed by pyrimidine/purine-5'-nucleotide nucleosidase: HWQ56_13035.
* Uridine <=> Uracil. Uridine + Orthophosphate <=> Uracil + alpha-D-Ribose 1-phosphate (R01876, EC 2.4.2.2). Catalysed by purine/pyrimidine-nucleoside phosphorylase: HWQ56_08480.
* dUMP => Deoxyuridine. dUMP + H2O <=> Deoxyuridine + Orthophosphate (R02102, EC 3.1.3.5). Catalysed by 5'-nucleotidase: HWQ56_18345, HWQ56_24915; 5'/3'-nucleotidase: surE.
* dTMP => Thymidine. dTMP + H2O <=> Thymidine + Orthophosphate (R01569, EC 3.1.3.5). Catalysed by 5'-nucleotidase: HWQ56_18345, HWQ56_24915; 5'/3'-nucleotidase: surE.
* dTMP => Thymine. dTMP + H2O <=> Thymine + 2-Deoxy-D-ribose 1-phosphate (R12956, EC 3.2.2.10). Catalysed by pyrimidine/purine-5'-nucleotide nucleosidase: HWQ56_13035.
* Thymidine <=> Thymine + 2-Deoxy-D-ribose 1-phosphate. Thymidine + Orthophosphate <=> Thymine + 2-Deoxy-D-ribose 1-phosphate (R01570, EC 2.4.2.2). Catalysed by purine/pyrimidine-nucleoside phosphorylase: HWQ56_08480.
* dTTP => dTMP. dTTP + H2O <=> dTMP + Diphosphate (R11323, EC 3.6.1.9, 3.6.1.-). Catalysed by nucleoside triphosphate diphosphatase: mazG (HWQ56_22510); nucleoside triphosphate pyrophosphatase: maf (HWQ56_24315).
* Ureidoacrylate => Aminoacrylate + Carbamate. Ureidoacrylate + H2O <=> Aminoacrylate + Carbamate (R09980, EC 3.5.1.110). Catalysed by ureidoacrylate peracid hydrolase: rutB.
* UTP => UMP. UTP + H2O <=> UMP + Diphosphate (R00662, EC 3.6.1.9, 3.6.1.-). Catalysed by nucleoside triphosphate diphosphatase: mazG; nucleoside triphosphate pyrophosphatase: maf; UTP pyrophosphatase: HWQ56_26825.
* CTP => CMP. CTP + H2O <=> CMP + Diphosphate (R00515, EC 3.6.1.9, 3.6.1.-). Catalysed by nucleoside triphosphate diphosphatase: mazG; nucleoside triphosphate pyrophosphatase: maf.
* CMP => Cytosine. CMP + H2O <=> Cytosine + D-Ribose 5-phosphate (R00510, EC 3.2.2.10). Catalysed by pyrimidine/purine-5'-nucleotide nucleosidase: HWQ56_13035.
* Cytosine => Uracil. Cytosine + H2O <=> Uracil + Ammonia (R00974, EC 3.5.4.1). Catalysed by cytosine/creatinine deaminase: codA (HWQ56_15585).
* Cytosine <=> Cytidine. Cytidine + Orthophosphate <=> Cytosine + alpha-D-Ribose 1-phosphate (R02296, EC 2.4.2.2). Catalysed by purine/pyrimidine-nucleoside phosphorylase: HWQ56_08480.
* CMP => Cytidine. CMP + H2O <=> Cytidine + Orthophosphate (R00511, EC 3.1.3.5). Catalysed by 5'-nucleotidase: HWQ56_18345, HWQ56_24915; 5'/3'-nucleotidase: surE.
* CMP <=> CDP. ATP + CMP <=> ADP + CDP (R00512, EC 2.7.4.25). Catalysed by CMP/dCMP kinase: cmk (HWQ56_21400).
* dCMP => Deoxycytidine. dCMP + H2O <=> Deoxycytidine + Orthophosphate (R01664, EC 3.1.3.5). Catalysed by 5'-nucleotidase: HWQ56_18345, HWQ56_24915; 5'/3'-nucleotidase: surE.
* dCMP <=> dCDP. ATP + dCMP <=> ADP + dCDP (R01665, EC 2.7.4.25). Catalysed by CMP/dCMP kinase: cmk.
* 2'-Deoxy-5-hydroxymethylcytidine-5'-diphosphate => 2'-Deoxy-5-hydroxymethylcytidine-5'-triphosphate. 2'-Deoxy-5-hydroxymethylcytidine-5'-diphosphate + ATP <=> 2'-Deoxy-5-hydroxymethylcytidine-5'-triphosphate + ADP (R00139, EC 2.7.4.6). Catalysed by nucleoside-diphosphate kinase: ndk.
* dCTP => dUTP. dCTP + H2O <=> dUTP + Ammonia (R02325, EC 3.5.4.13). Catalysed by dCTP deaminase: HWQ56_22425.
* 5-Methylcytosine => Thymine. 5-Methylcytosine + H2O <=> Thymine + Ammonia (R01411, EC 3.5.4.1). Catalysed by cytosine/creatinine deaminase: codA.
* 3'-UMP => Uridine. 3'-UMP + H2O <=> Uridine + Orthophosphate (R01877, EC 3.1.3.6). Catalysed by 5'/3'-nucleotidase: surE.
* 3'-CMP => Cytidine. 3'-CMP + H2O <=> Cytidine + Orthophosphate (R02370, EC 3.1.3.6). Catalysed by 5'/3'-nucleotidase: surE.

Compounds on the reference map, across all species
UDP; DNA; RNA; CMP; CTP; L-Glutamine; UTP; Urea; beta-Alanine; UMP; Uracil; CDP; 5-Phospho-alpha-D-ribose 1-diphosphate; Carbamoyl phosphate; Thymine; Thymidine; 3-Oxopropanoate; dCMP; Orotate; Uridine; (S)-Dihydroorotate; dTDP; dTMP; dUMP; Cytosine; Malonate; 5,6-Dihydrouracil; N-Carbamoyl-L-aspartate; dCTP; dTTP; dUTP; Cytidine; Deoxyuridine; 2-Deoxy-D-ribose 1-phosphate; dCDP; Barbiturate; Deoxycytidine; 3',5'-Cyclic CMP; 3-Hydroxypropanoate; Orotidine 5'-phosphate; Pseudouridine 5'-phosphate; (R)-3-Amino-2-methylpropanoate; dUDP; 3'-UMP; Carbamate; Pseudouridine; Methylmalonate; 2',3'-Cyclic CMP; 2',3'-Cyclic UMP; 5-Methylcytosine; 3-Ureidopropionate; 5-Hydroxymethyldeoxycytidylate; 5-Methylbarbiturate; 3'-CMP; P1,P4-Bis(5'-uridyl) tetraphosphate; 2'-Deoxy-5-hydroxymethylcytidine-5'-diphosphate; 2'-Deoxy-5-hydroxymethylcytidine-5'-triphosphate; 3-Oxo-3-ureidopropanoate; (Z)-3-Ureidoacrylate peracid; (Z)-3-Peroxyaminoacrylate; Aminoacrylate; Ureidoacrylate; 3-Oxo-3-ureidoisobutyrate; (R)-5,6-Dihydrothymine; (R)-3-Ureidoisobutyrate; 3',5'-Cyclic UMP

Modules complete in this genome
* Pyrimidine ribonucleotide biosynthesis, UMP => UDP/UTP,CDP/CTP (M00052)
* Deoxyribonucleotide biosynthesis, ADP/GDP/CDP/UDP => dATP/dGTP/dCTP/dUTP (M00053)

Related pathways
* Pentose phosphate pathway; Arginine biosynthesis; Alanine, aspartate and glutamate metabolism; Valine, leucine and isoleucine degradation; beta-Alanine metabolism
